Pathway: Biotin metabolism - Marinithermus hydrothermalis
KEGG pathway mhd00780
Organism: Marinithermus hydrothermalis (Prokaryotes > Bacteria > Deinococcota > Marinithermus)
The steps and any description are KEGG's general ones. This genome's genes are matched to them by orthology.
Class: Metabolism > Metabolism of cofactors and vitamins

[Biotin biosynthesis, pimeloyl-ACP/CoA => biotin (module M00123, complete in this genome)]
Step 1: Pimeloyl-[acyl-carrier protein] => 8-Amino-7-oxononanoate. Pimeloyl-[acyl-carrier protein] + L-Alanine <=> 8-Amino-7-oxononanoate + Acyl-carrier protein + CO2 (R10124, EC 2.3.1.47). Catalysed by 8-amino-7-oxononanoate synthase: Marky_1881.
Step 2: New starting compound: Pimeloyl-CoA => 8-Amino-7-oxononanoate. Pimeloyl-CoA + L-Alanine <=> 8-Amino-7-oxononanoate + CoA + CO2 (R03210, EC 2.3.1.47). Catalysed by 8-amino-7-oxononanoate synthase: Marky_1881.
Step 3: 8-Amino-7-oxononanoate => 7,8-Diaminononanoate. S-Adenosyl-L-methionine + 8-Amino-7-oxononanoate <=> S-Adenosyl-4-methylthio-2-oxobutanoate + 7,8-Diaminononanoate (R03231, EC 2.6.1.62). Catalysed by adenosylmethionine---8-amino-7-oxononanoate aminotransferase: Marky_1879.
Step 4: 7,8-Diaminononanoate => Dethiobiotin. ATP + 7,8-Diaminononanoate + CO2 <=> ADP + Orthophosphate + Dethiobiotin (R03182, EC 6.3.3.3). Catalysed by dethiobiotin synthetase: Marky_1878.
Step 5: Dethiobiotin => Biotin. Dethiobiotin + Sulfur donor + 2 S-Adenosyl-L-methionine + 2 e- + 2 H+ <=> Biotin + 2 L-Methionine + 2 5'-Deoxyadenosine (R01078, EC 2.8.1.6). Catalysed by biotin synthase: Marky_1882.

[Pimeloyl-ACP biosynthesis, BioC-BioH pathway, malonyl-ACP => pimeloyl-ACP (module M00572, partly present)]
Step 1: Malonyl-[acyl-carrier protein] => Malonyl-[acp] methyl ester. Reaction R09543. No gene is listed for this step.
Step 2: Malonyl-[acp] methyl ester => 3-Ketoglutaryl-[acp] methyl ester. Malonyl-[acp] methyl ester + Malonyl-[acyl-carrier protein] <=> 3-Ketoglutaryl-[acp] methyl ester + CO2 + Acyl-carrier protein (R10115, EC 2.3.1.179). Catalysed by 3-oxoacyl-[acyl-carrier-protein] synthase II: Marky_0841.
Step 3: 3-Ketoglutaryl-[acp] methyl ester => 3-Hydroxyglutaryl-[acp] methyl ester. 3-Ketoglutaryl-[acp] methyl ester + NADPH + H+ <=> 3-Hydroxyglutaryl-[acp] methyl ester + NADP+ (R10116, EC 1.1.1.100). Catalysed by 3-oxoacyl-[acyl-carrier protein] reductase: Marky_0729, Marky_0843, Marky_1670.
Step 4: 3-Hydroxyglutaryl-[acp] methyl ester => Enoylglutaryl-[acp] methyl ester. 3-Hydroxyglutaryl-[acp] methyl ester <=> Enoylglutaryl-[acp] methyl ester + H2O (R10117, EC 4.2.1.59). Catalysed by 3-hydroxyacyl-[acyl-carrier-protein] dehydratase: Marky_0343.
Step 5: Enoylglutaryl-[acp] methyl ester => Glutaryl-[acp] methyl ester. Enoylglutaryl-[acp] methyl ester + NADPH + H+ <=> Glutaryl-[acp] methyl ester + NADP+ (R10118, EC 1.3.1.10). Catalysed by enoyl-[acyl-carrier protein] reductase I: Marky_0351.
Step 6: Glutaryl-[acp] methyl ester => 3-Ketopimeloyl-[acp] methyl ester. Glutaryl-[acp] methyl ester + Malonyl-[acyl-carrier protein] <=> 3-Ketopimeloyl-[acp] methyl ester + CO2 + Acyl-carrier protein (R10119, EC 2.3.1.179). Catalysed by 3-oxoacyl-[acyl-carrier-protein] synthase II: Marky_0841.
Step 7: 3-Ketopimeloyl-[acp] methyl ester => 3-Hydroxypimeloyl-[acp] methyl ester. 3-Ketopimeloyl-[acp] methyl ester + NADPH + H+ <=> 3-Hydroxypimeloyl-[acp] methyl ester + NADP+ (R10120, EC 1.1.1.100). Catalysed by 3-oxoacyl-[acyl-carrier protein] reductase: Marky_0729, Marky_0843, Marky_1670.
Step 8: 3-Hydroxypimeloyl-[acp] methyl ester => Enoylpimeloyl-[acp] methyl ester. 3-Hydroxypimeloyl-[acp] methyl ester <=> Enoylpimeloyl-[acp] methyl ester + H2O (R10121, EC 4.2.1.59). Catalysed by 3-hydroxyacyl-[acyl-carrier-protein] dehydratase: Marky_0343.
Step 9: Enoylpimeloyl-[acp] methyl ester => Pimeloyl-[acyl-carrier protein] methyl ester. Enoylpimeloyl-[acp] methyl ester + NADPH + H+ <=> Pimeloyl-[acyl-carrier protein] methyl ester + NADP+ (R10122, EC 1.3.1.10). Catalysed by enoyl-[acyl-carrier protein] reductase I: Marky_0351.
Step 10: Pimeloyl-[acyl-carrier protein] methyl ester => Pimeloyl-[acyl-carrier protein]. Reaction R09725. No gene is listed for this step.

[Further reactions]
- 8-Amino-7-(carboxyamino)nonanoate => Dethiobiotin. 8-Amino-7-(carboxyamino)nonanoate + ATP <=> Dethiobiotin + ADP + Orthophosphate (R12934, EC 6.3.3.3). Catalysed by dethiobiotin synthetase: Marky_1878.
- Biotin => Biotinyl-5'-AMP. ATP + Biotin <=> Diphosphate + Biotinyl-5'-AMP (R01074, EC 6.3.4.15). Catalysed by BirA family transcriptional regulator, biotin operon repressor / biotin---[acetyl-CoA-carboxylase] ligase: Marky_1884.
- Biotinyl-5'-AMP => Holo-[carboxylase]. Biotinyl-5'-AMP + Apo-[carboxylase] <=> AMP + Holo-[carboxylase] (R05145, EC 6.3.4.15). Catalysed by BirA family transcriptional regulator, biotin operon repressor / biotin---[acetyl-CoA-carboxylase] ligase: Marky_1884.

[Modules complete in this genome]
- Biotin biosynthesis, pimeloyl-ACP/CoA => biotin (M00123)
